MapMan bin: Protein biosynthesis > translation initiation > Pre-Initiation Complex (PIC) module > eIF3 mRNA-to-PIC binding complex > component eIF3f
Species: Spirodela polyrhiza
Database: MapMan bin assignment (MapMan store resource 545)
Identifier: 17.3.1.3.6
Parent bin: Protein biosynthesis > translation initiation > Pre-Initiation Complex (PIC) module > eIF3 mRNA-to-PIC binding complex

Genes assigned to this bin (1):
- spipo23g0004400
